L-tryptophan biosynthesis in Sphingobacterium paucimobilis HER1398

Class: Amino-acid biosynthesis. Proteins placed by automatic annotation (unreviewed entries).

Sub-pathway: L-tryptophan from chorismate
Step 2 of 5: anthranilate phosphoribosyltransferase (EC 2.4.2.18). Genes: trpD (M472_18235, U2HZK9)
  N-(5-phospho-beta-D-ribosyl)anthranilate + diphosphate = 5-phospho-alpha-D-ribose 1-diphosphate + anthranilate [RHEA:11768]
Step 3 of 5: phosphoribosylanthranilate isomerase (EC 5.3.1.24). Genes: trpF (M472_18230, U2J704)
  N-(5-phospho-beta-D-ribosyl)anthranilate = 1-(2-carboxyphenylamino)-1-deoxy-D-ribulose 5-phosphate [RHEA:21540]
Step 4 of 5: indole-3-glycerol-phosphate synthase (EC 4.1.1.48). Genes: trpC (M472_20720, U2J8D3)
  1-(2-carboxyphenylamino)-1-deoxy-D-ribulose 5-phosphate + H(+) = (1S,2R)-1-C-(indol-3-yl)glycerol 3-phosphate + CO2 + H2O [RHEA:23476]
Step 5 of 5: tryptophan synthase (EC 4.2.1.20). Genes: trpB (M472_11590, U2HV53), trpA (M472_18220, U2HYR9), trpB (M472_18225, U2JDF3)
  (1S,2R)-1-C-(indol-3-yl)glycerol 3-phosphate + L-serine = D-glyceraldehyde 3-phosphate + L-tryptophan + H2O [RHEA:10532]
